Glyoxylate cycle in Ampelomyces quisqualis

Class: Carbohydrate metabolism. Proteins placed by automatic annotation (unreviewed entries).

Sub-pathway: (S)-malate from isocitrate
Step 2 of 2: malate synthase (EC 2.3.3.9). Genes: BDU57DRAFT_517236 (A0A6A5QSD4)
  glyoxylate + acetyl-CoA + H2O = (S)-malate + CoA + H(+) [RHEA:18181]
